Protein modification > targeting peptide maturation > mitochondrion > IMP inner mitochondrial membrane signal peptidase heterodimer
Allium sativum, MapMan bin assignment (PLAZA 5.0)

Identifier: 18.11.2.1
Parent bin: Protein modification > targeting peptide maturation > mitochondrion
Child terms with annotated genes: Protein modification > targeting peptide maturation > mitochondrion > IMP inner mitochondrial membrane signal peptidase heterodimer > component IMP1 (1); Protein modification > targeting peptide maturation > mitochondrion > IMP inner mitochondrial membrane signal peptidase heterodimer > component IMP2 (1)

Protein modification > targeting peptide maturation > mitochondrion > IMP inner mitochondrial membrane signal peptidase heterodimer > component IMP1 (1):
- Asa7G03658

Protein modification > targeting peptide maturation > mitochondrion > IMP inner mitochondrial membrane signal peptidase heterodimer > component IMP2 (1):
Asa7G06087
